Organism: Citrus clementina
Source: MapMan bin assignment (PLAZA 5.0)

Component (2):
Ciclev10014775m.g LOC18050526

Regulator component (2):
- LOC18049914 (protein SPA1-RELATED 2)
- LOC18053705 (protein SPA1-RELATED 3)

MapMan bin: Protein homeostasis > ubiquitin-proteasome system > ubiquitin-fold protein conjugation > Cullin-based ubiquitylation complexes > CUL4-DDB1 E3 ubiquitin ligase complexes > substrate adaptor activities > COP1-SPA substrate adaptor subcomplex
Identifier: 19.2.2.8.3.4.4
Parent bin: Protein homeostasis > ubiquitin-proteasome system > ubiquitin-fold protein conjugation > Cullin-based ubiquitylation complexes > CUL4-DDB1 E3 ubiquitin ligase complexes > substrate adaptor activities
Child terms with annotated genes: Protein homeostasis > ubiquitin-proteasome system > ubiquitin-fold protein conjugation > Cullin-based ubiquitylation complexes > CUL4-DDB1 E3 ubiquitin ligase complexes > substrate adaptor activities > COP1-SPA substrate adaptor subcomplex > component COP1 (2); Protein homeostasis > ubiquitin-proteasome system > ubiquitin-fold protein conjugation > Cullin-based ubiquitylation complexes > CUL4-DDB1 E3 ubiquitin ligase complexes > substrate adaptor activities > COP1-SPA substrate adaptor subcomplex > regulator component SPA (2)
